L-proline biosynthesis in Lacticaseibacillus camelliae DSM 22697 = JCM 13995

Class: Amino-acid biosynthesis. Proteins placed by automatic annotation (unreviewed entries).

Sub-pathway: L-glutamate 5-semialdehyde from L-glutamate
Step 1 of 2: glutamate 5-kinase (EC 2.7.2.11). Genes: proB (FC75_GL001590, A0A0R2F3E1)
  L-glutamate + ATP = L-glutamyl 5-phosphate + ADP [RHEA:14877]
Step 2 of 2: glutamate-5-semialdehyde dehydrogenase (EC 1.2.1.41). Genes: proA (FC75_GL001591, A0A0R2F320)
  L-glutamate 5-semialdehyde + phosphate + NADP(+) = L-glutamyl 5-phosphate + NADPH + H(+) [RHEA:19541]

Sub-pathway: L-proline from L-glutamate 5-semialdehyde
Step 1 of 1: pyrroline-5-carboxylate reductase (EC 1.5.1.2). Genes: proC (FC75_GL001443, A0A0R2F5Q8)
  L-proline + NAD(+) = (S)-1-pyrroline-5-carboxylate + NADH + 2 H(+) [RHEA:14105]
  L-proline + NADP(+) = (S)-1-pyrroline-5-carboxylate + NADPH + 2 H(+) [RHEA:14109]
